NAD(+) biosynthesis in Eremothecium gossypii ATCC 10895

Class: Cofactor biosynthesis. Proteins placed by automatic annotation (unreviewed entries).

Sub-pathway: NAD(+) from nicotinamide D-ribonucleotide
Step 1 of 1: nicotinamide-nucleotide adenylyltransferase (EC 2.7.7.1). Genes: AGOS_AFR721W (Q751V4)
  beta-nicotinamide D-ribonucleotide + ATP + H(+) = diphosphate + NAD(+) [RHEA:21360]

Sub-pathway: nicotinate D-ribonucleotide from nicotinate
Step 1 of 1: nicotinate phosphoribosyltransferase (EC 6.3.4.21). Genes: AGOS_ACR160C (Q75BW1)
  5-phospho-alpha-D-ribose 1-diphosphate + nicotinate + ATP + H2O = nicotinate beta-D-ribonucleotide + ADP + phosphate + diphosphate [RHEA:36163]

Sub-pathway: nicotinate D-ribonucleotide from quinolinate
Step 1 of 1: nicotinate-nucleotide diphosphorylase (carboxylating) (EC 2.4.2.19). Genes: AGOS_AFR271W (Q753P1)
  nicotinate beta-D-ribonucleotide + CO2 + diphosphate = quinolinate + 5-phospho-alpha-D-ribose 1-diphosphate + 2 H(+) [RHEA:12733]

Sub-pathway: deamido-NAD(+) from nicotinate D-ribonucleotide
Step 1 of 1: nicotinate-nucleotide adenylyltransferase (EC 2.7.7.18); nicotinamide-nucleotide adenylyltransferase (EC 2.7.7.1). Genes: AGOS_AGR022C (Q750D3)
  nicotinate beta-D-ribonucleotide + ATP + H(+) = deamido-NAD(+) + diphosphate [RHEA:22860]
  beta-nicotinamide D-ribonucleotide + ATP + H(+) = diphosphate + NAD(+) [RHEA:21360]

Sub-pathway: NAD(+) from deamido-NAD(+) (L-Gln route)
Step 1 of 1: NAD(+) synthase (glutamine-hydrolyzing) (EC 6.3.5.1). Genes: AGOS_AGR358W (Q74Z48)
  deamido-NAD(+) + L-glutamine + ATP + H2O = L-glutamate + AMP + diphosphate + NAD(+) + H(+) [RHEA:24384]
